Digestion and absorption

Organism: Mus musculus
Source: Reactome R-MMU-8963743

Inferred computationally, by protein orthology, from the curated human pathway; names of forms and residue numbers follow that pathway's proteins.

Sub-pathways:
- Digestion
- Intestinal absorption

Genes (sub-pathways included) (22): Alpi, Amy1, Amy2a5, Cel, Chia1, Chit1, Clps, F8VQM5, Guca2a, Guca2b, Gucy2c, Lct, Lipf, Mgam, Npc1l1, Pir, Pnlip, Pnliprp1, Pnliprp2, Slc2a2, Slc2a5, Slc5a1